Gene expression (Transcription)

Organism: Gallus gallus
Source: Reactome R-GGA-74160; GO: DNA-templated transcription (GO:0006351)

Inferred computationally, by protein orthology, from the curated human pathway; names of forms and residue numbers follow that pathway's proteins.

Child pathways:
- RNA Polymerase II Transcription
- Transcription from mitochondrial promoters
- Gene Silencing by RNA
- Epigenetic regulation of gene expression
- RNA Polymerase III Transcription
- RNA Polymerase I Transcription

Genes (sub-pathways included) (641): 5-MCDG, A0A1D5PLJ0, A0A1L1RQ94, A0A3Q3AUQ1, A0A8V0WZT7, A0A8V0X0F5, A0A8V0X3C2, A0A8V0X4E8, A0A8V0X551, A0A8V0X6G2, A0A8V0X772, A0A8V0X7E2, A0A8V0X7W3, A0A8V0X880, A0A8V0X8N2, A0A8V0X9L6, A0A8V0YLZ9, A0A8V0ZS31, A0A8V0ZUL9, A0A8V1A352, A0A8V1ADL2, ABL1, ACTL6A, ADRM1, AEBP2, AFF4, AGO1, AGO2, AGO3, AGO4, AKAP8L, AKT1, AR, ARID1A, ARID1B, ASH2L, ATAD2, ATF7IP, ATM, ATP1B4, ATXN3, AURKB, AUTS2, BAZ1B, BCL6, BDP1, BMI1, BNIP3L, BRD1, BRF1, BRF2, BRPF1, BTG2, CBFB, CBX2, CBX3, CBX4, CBX5, CBX8, CCNA1, CCNA2, CCND1, CCND2, CCND3, CCNE1, CCNE2, CCNH, CCNK, CCNT1, CCNT2, CDC73, CDK1, CDK12, CDK13, CDK2, CDK5, CDK6, CDK7, CDK8, CDK9, CDKN1A, CDKN1B, CENPJ, CHD4, CHEK1, CHEK2, CITED2, CITED3, CNOT1, CNOT10, CNOT11, CNOT4, CNOT6, CNOT6L, CNOT7, CNOT8, CNOT9, COX1, COX4I1, COX5A, COX5B, COX6A1, COX6C, COX7A2, COX7A2L, COX7B, COX7C, CREBBP, CSNK2A1, CSNK2A2, CTDP1, CTNNB1, CTR9, CTSK, CTSL, CUL1, CYC, DAX1, DAXX, DDIT4, DDX21, DICER1, DNMT1, DNMT3A, DNMT3B, DYRK2, E2F4, E2F5, E2F6, E2F7, E2F8, EAF1, EAF2, EED, EHMT1, ELF1, ELF2, ELL2, ELOB, EP300, EPC1, ERCC3, ERCC6, ESR1, ESR2, ESRRB, ESRRG, EZH1, EZH2, FAM208A, FOXG1, FOXO1, FOXO4, FOXO6, FOXP4, FURIN, FXR, GATA2, GATA3, GATAD2A, GATAD2B, GLS2, GPI, GPS2, GPX2, GSR, GTF2A1, GTF2A2, GTF2B, GTF2E1, GTF2F2, GTF2H1, GTF2H2, GTF2H3, GTF2H5, GTF3A, GTF3C1, GTF3C2, GTF3C3, GTF3C5, GTF3C6, H2A-IX, H2AC32, H2AX, H2B-I, H2B-V, H2B-VII, H2B-VIII, H2BK1, H3-I, H3-IX, H4-I, HCFC2, HDAC1, HDAC10, HDAC11, HDAC2, HDAC3, HDAC4, HDAC7, HDAC8, HIPK2, HIST1H2B5L, HNF4A, HNF4G, ICE2, ING2, INTS1, INTS10, INTS11, INTS12, INTS13, INTS14, INTS2, INTS3, INTS4, INTS5, INTS6, INTS7, INTS8, INTS9, IPO8, ITCH, IWS1, JARID2, JMY, KAT2A, KAT2B, KAT6A, KDM5B, KMT2A, KMT2C, KMT2D, L3MBTL2, LAMTOR1, LAMTOR2, LAMTOR3, LAMTOR5, LDB1, LEF1, LEO1, LIMO1, LMO2, LOC100857850, LOC100859084, LOC101747670, LOC107049095, LOC107050721, LOC107050768, LOC107052489, LOC112531026, LOC112531072, LOC112531075, LOC121107767, LOC121107768, LOC121107769, LOC121107783, LOC121108244, LOC121108662, LOC121108664, LOC121108667, LOC121108888, LOC121111906, LOC121112239, LOC769000, LOC769660, LSM10, LSM11, MAML1, MAML2, MAML3, MAMLD1, MAP2K6, MAPK3, MAPKAP1, MAX, MBD2, MBD3, MDM2, MDM4, MEAF6, MED1, MED10, MED12, MED13, MED14, MED16, MED17, MED23, MED24, MED27, MED30, MED31, MED4, MED7, MGA, MLLT1, MLLT3, MLST8, MNAT1, MORC1, MPHOSPH8, MT-CO2, MT-CO3, MTA1, MTA2, MTA3, MTF2, MTOR, MYBBP1A, MYC, MYO1C, NABP1, NABP2, NCBP1, NCBP2, NCOA2, NCOA3, NCOR1, NCOR2, NDUFA4, NEDD4L, NEK4, NELFA, NELFE, NOTCH1, NPM1, NR0B2, NR1D2, NR1H3, NR1I3, NR2C1, NR2C2, NR2E1, NR2F1, NR2F6, NR3C1, NR3C2, NR4A1, NR4A2, NR4A3, NR5A1, NR5A2, NR6A1, NRBF2, OVALX, OVALY, PAF1, PARP1, PAX5, PBRM1, PCF11, PCGF2, PCGF5, PCGF6, PCNA, PDPK1, PGR, PHAX, PHC1, PHC2, PHC3, PHF19, PHF20, PIN1, PIP4K2A, PIP4K2B, PIP4K2C, PIP4P1, PLK2, PML, PNR, POLR1A, POLR1B, POLR1C, POLR1E, POLR2B, POLR2C, POLR2D, POLR2E, POLR2F, POLR2H, POLR2I, POLR2L, POLRMT, POU2F1, PPARA, PPARD, PPARG, PPARGC1A, PPARGC1B, PPHLN1, PPM1A, PPM1D, PPP1R13B, PRDX1, PRKAA1, PRKAB1, PRKAB2, PRKAG1, PRKAG2, PRKAG3, PRR5, PSMA1, PSMA2, PSMA5, PSMA6, PSMA7, PSMB1, PSMB4, PSMC1, PSMC3, PSMC5, PSMC6, PSMD1, PSMD11, PSMD12, PSMD13, PSMD14, PSMD2, PSMD3, PSMD6, PSMD7, PSMD8, PTPN11, PTRF, RAN, RARA, RARB, RB1, RBBP4, RBL1, RBM14, RBPJ, RBX1, RCJMB04_10j11, RCJMB04_15n2, RCJMB04_15p4, RCJMB04_16h6, RCJMB04_1g22, RCJMB04_20c2, RCJMB04_24d13, RCJMB04_27h20, RCJMB04_27j8, RCJMB04_27k21, RCJMB04_2j13, RCJMB04_31k8, RCJMB04_4i19, RCJMB04_5a13, RCJMB04_5l5, RCJMB04_6b22, RICTOR, RNF111, RNF2, RNGTT, RORA, RORB, RORC, RPAP2, RPRD1A, RPRD1B, RPRD2, RPS27A, RPTOR, RRAGA, RRAGD, RRN3, RUNX1, RUNX2, RUNX3, RXRA, RXRG, RYBP, SCMH1, SERPINB14, SERPINB14B, SESN1, SESN2, SESN3, SETD1A, SETDB1, SF3B1, SFN, SGK1, SIN3A, SIN3B, SIRT1, SKI, SKIL, SKP2, SLBP, SLC38A9, SMAD1, SMAD2, SMAD3, SMAD4, SMAD7, SMARCA2, SMARCA4, SMARCA5, SMARCB1, SMARCC1, SMARCC2, SMARCD1, SMARCD2, SMARCD3, SMARCE1, SMURF1, SMURF2, SNAPC1, SNAPC3, SNAPC4, SNRPB, SNRPD3, SNRPE, SNRPF, SNRPGP15, SNW1, SOX9, SP1, SRC, SSRP1, SSU72, STEAP3, STUB1, SUMO1, SUPT4H1, SUPT5H, SUPT6H, SUZ12, TAF1, TAF10, TAF11, TAF12, TAF15, TAF1B, TAF1C, TAF1D, TAF2, TAF3, TAF4, TAF4B, TAF7, TAF8, TAF9, TAL1, TARBP2, TASP1, TBL1XR1, TBLX1, TBP, TBX5, TCEA1, TCF12, TCF3, TCF7, TCF7L1, TCF7L2, TEAD1, TEAD3, TEAD4, TFAM, TFAP2A, TFAP2B, TFAP2C, TFAP2D, TFAP2E, TFB2M, TFDP2, TFDP3, TGIF1, TGIF2, THRA, THRB, TIGAR, TNKS1BP1, TNRC6A, TNRC6B, TNRC6C, TP53BP2, TP53I3, TP63, TP73, TRIM28, TRIM33, TSC1, TSC2, TSN, TSNAX, TTF1, TWISTNB, TXN, TXNRD1, UBA52, UBE2D1, UBE2D3, UBE2I, UBTF, USP2, USP7, USP9, VDR, WDR5B, WDR61, WTIP, WWOX, WWTR1, YAF2, YAP1, YEATS4, YWHAB, YWHAE, YWHAG, YWHAH, YWHAQ, YWHAZ, ZC3H8, ZFHX3, ZFPM1, ZKSCAN7, ZNF143, ZNF212, ZNF624, ZNF628, ZNF648, ZNF703, ZNF704, ZNF706, ZNF750, ZNF76, ZNF767, ZNF770, ZNF7L, ZNF804B, ZNF839, ZNFB1, ZNFY1, ZNFY2, ZNFY4, cpsmb7, gadd45